Organism: Pelecanus crispus. Proteins placed by automatic annotation (unreviewed entries).

Other members. Genes: N334_05148 (A0A091SLP7)

Pathway: glycerol degradation via glycerol kinase pathway (polyol metabolism) in Pelecanus crispus.
